# RNA processing > pre-RNA splicing > spliceosome-associated non-snRNP MOS4-associated complex (MAC)

Organism: Manihot esculenta
Source: MapMan bin assignment (MapMan store resource 540)

RNA processing > pre-RNA splicing > spliceosome-associated non-snRNP MOS4-associated complex (MAC) > core components (6):
- LOC110621096 (cell division cycle 5-like protein)
- LOC110601792 (pre-mRNA-processing factor 19 homolog 1)
- LOC110611212 (pre-mRNA-processing factor 19 homolog 1)
- LOC110599988 (pre-mRNA-splicing factor SPF27 homolog)
- LOC110622870 (cell division cycle 5-like protein)
- LOC110611866 (protein pleiotropic regulatory locus 1)

RNA processing > pre-RNA splicing > spliceosome-associated non-snRNP MOS4-associated complex (MAC) > associated components (18):
- LOC110609151 (zinc finger CCCH domain-containing protein 49)
- LOC110613691 (RNA helicase aquarius)
- LOC110627200 (pre-mRNA-splicing factor syf2)
- manes.17g039900
- LOC110610531 (protein CWC15 homolog)
- LOC110609680 (crooked neck-like protein 1)
- LOC110601607 (BUD13 homolog)
- LOC110617207 (zinc finger CCCH domain-containing protein 40)
- LOC110628219 (pre-mRNA-processing factor 17)
- LOC110621041 (protein BUD31 homolog 1)
- LOC110611751 (SNW/SKI-interacting protein)
- LOC110603647 (pre-mRNA-splicing factor SYF1)
- LOC122721190 (protein MOS2-like)
- LOC110609681 (crooked neck-like protein 1)
- LOC110603676 (SNW/SKI-interacting protein)
- LOC110611168 (protein MOS2)
- LOC110627147 (pre-mRNA-splicing factor ISY1 homolog)
- LOC110625986 (protein BUD31 homolog 1)

RNA processing > pre-RNA splicing > spliceosome-associated non-snRNP MOS4-associated complex (MAC) > recruitment to spliceosome (1):
- LOC110628124 (protein arginine N-methyltransferase 1.5)

Identifier: 16.1.3
Parent bin: RNA processing > pre-RNA splicing
Child terms with annotated genes: RNA processing > pre-RNA splicing > spliceosome-associated non-snRNP MOS4-associated complex (MAC) > core components (6); RNA processing > pre-RNA splicing > spliceosome-associated non-snRNP MOS4-associated complex (MAC) > associated components (18); RNA processing > pre-RNA splicing > spliceosome-associated non-snRNP MOS4-associated complex (MAC) > recruitment to spliceosome (1)
